Organism: Escherichia coli IAI1
Category: Metabolite Pathway / Metabolic
Propagated by homology from SMP0000815

## Description
The creation of L-proline in E. coli starts with L-glutamic acid being phosphorylated through an ATP driven glutamate 5-kinase resulting in a L-glutamic acid 5-phosphate. This compound is then reduced through an NADPH driven gamma glutamyl phosphate reductase resulting in the release of a phosphate, an NADP and a L-glutamic gamma-semialdehyde. L-glutamic gamma-semialdehyde is dehydrated spontaneously, resulting in a release of water,hydrogen ion and 1-Pyrroline-5-carboxylic acid. The latter compound is reduced by an NADPH driven pyrroline-5-carboxylate reductase which is then reduced to L-proline. L-proline works as a repressor of the pyrroline-5-carboxylate reductase enzyme and glutamate 5-kinase. Three genetic loci, proA, proB and proC control the biosynthesis of L-proline in E. coli.The pathway begins with a reaction that is catalyzed by γ-glutamyl kinase, which is encoded by proB. Next, NADPH-dependent reduction of γ-glutamyl phosphate to glutamate-5-semialdehyde, occurs through catalyzation by glutamate-5-semialdehyde dehydrogenase, encoded by proA. Following this, both enzymes join together in a multimeric bi-functional enzyme complex called γ-glutamyl kinase-GP-reductase multienzyme complex. This formation is thought to protect the highly labile glutamyl phosphate from the antagonistic nucleophilic and aqueous environment found in the cell. Finally, NADPH-dependent pyrroline-5-carboxylate reductase encoded by proC catalyzes the reduction of pyrroline 5-carboxylate into L-proline. Proline is metabolized in E. coli by returning to the form of L-glutamate, which is then degraded to α-ketoglutarate,which serves as an intermediary of the TCA cycle. Interestingly enough, L-glutamate, the obligate intermediate of the proline degradation pathway, is not able to serve as an outright source of carbon and energy for E. coli, because the rate at which glutamate transport supplies exogenous glutamate is not adequate. The process by which proline is turned into L-glutamate starts with L-proline interacting with ubiquinone through a bifunctional protein putA resulting in an ubiquinol, a hydrogen ion and a 1-pyrroline-5-carboxylic acid. The latter compound is then hydrated spontaneously resulting in a L-glutamic gamma-semialdehyde. This compound is then processed by interacting with water through an NAD driven bifunctional protein putA resulting in a hydrogen ion, NADH and L-glutamic acid.

## Genes in the diagram
proA, proC, putA, proB, gltL, gltK, gltJ, gltI

## Compounds and other labels in the diagram
1-Pyrroline-5-carboxylic acid; Adenosine diphosphate; Adenosine triphosphate; Hydrogen Ion; L-Glutamic acid; L-Glutamic acid 5-phosphate; L-Glutamic γ-semialdehyde; L-Proline; NAD; NADH; NADP; NADPH; Phosphate; Ubiquinol-1; Ubiquinone-1; Water

## Reactions among these elements
1. L-Glutamic γ-semialdehyde <=> 1-Pyrroline-5-carboxylic acid

## References
PMID 6089111, PMID 9278503, PMID 16738553, PMID 6296787, PMID 7966312, PMID 8905232

Pathway: Proline Metabolism (SMP0387448, PW396252)